A KEGG organism pathway
Organism: Ooceraea biroi (clonal raider ant) (Eukaryotes > Animals > Insects > Hymenoptera)
Derived from the reference map by orthology, which does not show that the pathway is active here.

## Genes
  105275379: sepiapterin reductase [K00072; EC 1.1.1.153]
  105275385: sepiapterin reductase isoform X1 [K00072; EC 1.1.1.153]
  105278130: sepiapterin reductase [K00072; EC 1.1.1.153]
  105286425: sepiapterin reductase [K00072; EC 1.1.1.153]
  Dhpr (105279257): dihydropteridine reductase [K00357; EC 1.5.1.34]
  ple (105279021): tyrosine hydroxylase ple isoform X1 [K00501; EC 1.14.16.2]
  Pi3K92E (105281126): phosphatidylinositol 3-kinase 92E [K00922; EC 2.7.1.153]
  105275082: lipase 3 isoform X1 [K01052; EC 3.1.1.13]
  105278393: lipase 3 [K01052; EC 3.1.1.13]
  105284211: lipase 3 [K01052; EC 3.1.1.13]
  105285428: lipase 3 [K01052; EC 3.1.1.13]
  105287101: lipase member K [K01052; EC 3.1.1.13]
  105287489: neuroendocrine convertase 1 [K01359; EC 3.4.21.93]
  105282500: GTP cyclohydrolase 1 isoform X1 [K01495; EC 3.5.4.16]
  105285288: aromatic-L-amino-acid decarboxylase [K01593; EC 4.1.1.28, 4.1.1.105]
  Ddc (105285298): aromatic-L-amino-acid decarboxylase [K01593; EC 4.1.1.28, 4.1.1.105]
  purple (105278986): 6-pyruvoyl tetrahydrobiopterin synthase purple [K01737; EC 4.2.3.12, 4.1.2.50]
  Pi3K21B (105284404): phosphatidylinositol 3-kinase regulatory subunit alpha isoform X1 [K02649]
  105287738: glycogen synthase kinase-3 beta isoform X1 [K03083; EC 2.7.11.26]
  Hsc70-4 (105280955): heat shock protein cognate 4 [K03283]
  105285550: heat shock 70 kDa protein cognate 4 [K03283]
  Hsp90 (105284062): heat shock protein 90 [K04079]
  Dop2R (105277610): dopamine D2-like receptor isoform X1 [K04145]
  105275730: tachykinin-like peptides receptor 99D [K04224]
  105279127: tachykinin-like peptides receptor 86C isoform X1 [K04224]
  105285541: thyrotropin-releasing hormone receptor [K04282]
  ETHR (105275077): ecdysis triggering hormone receptor isoform X1 [K04284]
  Ggamma1 (105283988): guanine nucleotide-binding protein subunit gamma-1 [K04347]
  Dsor1 (105286168): mitogen-activated protein kinase kinase 1 isoform X1 [K04368; EC 2.7.12.2]
  rl (105280970): mitogen-activated protein kinase rl [K04371; EC 2.7.11.24]
  crc (105286490): bZIP transcription factor crc isoform X1 [K04374]
  hop (105276413): tyrosine-protein kinase hopscotch [K04447; EC 2.7.10.2]
  Jra (105277703): jun-related antigen [K04448]
  Akt (105274717): AKT serine/threonine protein kinase [K04456; EC 2.7.11.1]
  105284194: CREB-binding protein isoform X1 [K04498; EC 2.3.1.48]
  Med (105276105): smad/Smad4 homolog Medea isoform X1 [K04501]
  Galphao (105282401): G protein alpha o subunit [K04534]
  Gbeta13F (105284541): guanine nucleotide-binding protein subunit beta-1 [K04536]
  Gbeta5 (105282149): guanine nucleotide-binding protein subunit beta-5 [K04539]
  Ggamma30A (105279337): guanine nucleotide-binding protein subunit gamma-e [K04547]
  Dh44-R1 (105277294): diuretic hormone 44 receptor 1 isoform X1 [K04578]
  Galphai (105280787): G protein alpha i subunit isoform X1 [K04630]
  Galphas (105283208): G protein alpha s subunit [K04632]
  Galphaq (105283285): G protein alpha q subunit isoform X7 [K04634]
  sax (105285063): type I BMP receptor saxophone [K04675; EC 2.7.11.30]
  Ca-alpha1D (105280692): ca[2+]-channel protein alpha[[1]] subunit D isoform X1 [K04851]
  Ca-alpha1T (105285196): LOW QUALITY PROTEIN: ca[2+]-channel protein alpha[[1]] subunit T [K04854]
  slo (105279361): calcium-activated potassium channel slo isoform X1 [K04936]
  Trpgamma (105284167): transient receptor potential cation channel gamma isoform X1 [K04967]
  trp (105285066): transient receptor potential isoform X1 [K04967]
  Grd (105274799): GABA-gated ion channel isoform X1 [K05175]
  105286159: gamma-aminobutyric acid receptor alpha-like isoform X1 [K05175]
  Rdl (105279014): resistant to dieldrin isoform X1 [K05181]
  Lcch3 (105286156): ligand-gated chloride channel homolog 3 [K05181]
  GluRIB (105279016): glutamate receptor IB isoform X1 [K05199]
  Nmdar1 (105277859): glutamate ionotropic receptor NMDA type subunit 1 [K05208]
  Nmdar2 (105279967): glutamate ionotropic receptor NMDA type subunit 2 isoform X1 [K05210]
  105278882: uncharacterized protein LOC105278882 isoform X1 [K05213]
  105274751: neurophysin 1 [K05242]
  105283606: insulin-like growth factor I isoform X1 [K05459]
  105277207: 1-phosphatidylinositol 4,5-bisphosphate phosphodiesterase [K05858; EC 3.1.4.11]
  105277609: 1-phosphatidylinositol 4,5-bisphosphate phosphodiesterase isoform X1 [K05858; EC 3.1.4.11]
  Plc21C (105287637): phospholipase C at 21C isoform X1 [K05858; EC 3.1.4.11]
  CrebB (105284048): cyclic-AMP response element binding protein B isoform X2 [K05870]
  105277637: histone deacetylase Rpd3 [K06067; EC 3.5.1.98]
  HDAC1 (105277638): histone deacetylase 1 [K06067; EC 3.5.1.98]
  Hsl (105286291): hormone-sensitive lipase [K07188; EC 3.1.1.79]
  105283268: sterol regulatory element-binding protein 2 [K07197]
  Tor (105276125): serine/threonine-protein kinase Tor [K07203; EC 2.7.11.1]
  105277469: tubulin beta chain isoform X1 [K07375]
  105277471: tubulin beta chain [K07375]
  105277474: tubulin beta-1 chain [K07375]
  Adcy2 (105285379): adenylate cyclase type 2 Ac76E isoform X1 [K08042; EC 4.6.1.1]
  Ac3 (105275628): adenylate cyclase 3 [K08043; EC 4.6.1.1]
  105275369: adenylate cyclase type 6 isoform X1 [K08045; EC 4.6.1.1]
  Adcy8 (105279868): adenylyl cyclase 78C isoform X1 [K08048; EC 4.6.1.1]
  kar (105281346): monocarboxylate transporter 10-like protein kar isoform X1 [K08187]
  Hr38 (105279264): hormone receptor-like in 38 [K08558]
  105283226: probable basic-leucine zipper transcription factor J isoform X1 [K09048]
  CrebA (105283613): cyclic-AMP response element binding protein A isoform X1 [K09048]
  105276554: nuclear receptor subfamily 2 group E member 1 [K09183]
  klu (105279956): zinc finger protein klumpfuss [K09203]
  105286333: homeobox protein Nkx-2.4 [K09342]
  Lim3 (105285309): lim3 homeobox protein [K09374]
  105277306: forkhead box protein D3 isoform X1 [K09405]
  CycD (105284703): cyclin D [K10151]
  Stat92E (105281780): signal transducer and transcription activator Stat92E isoform X1 [K11224]
  105285307: nuclear receptor coactivator 2 isoform X1 [K11255]
  105277809: estradiol 17-beta-dehydrogenase 8 isoform X1 [K13370; EC 1.1.1.62, 1.1.1.239]
  Duox (105277837): dual oxidase isoform X3 [K13411; EC 1.6.3.1, 1.11.1.-]
  105283516: dual oxidase 2 isoform X1 [K13411; EC 1.6.3.1, 1.11.1.-]
  put (105275988): activin A receptor type 2 punt isoform X1 [K13596; EC 2.7.11.30]
  dsb (105276733): scavenger receptor class B member debris buster [K13885]
  105279695: scavenger receptor class B member 1 [K13885]
  105282838: protein croquemort isoform X1 [K13885]
  105285836: scavenger receptor class B member 1 isoform X1 [K13885]
  105287562: protein croquemort [K13885]
  105287875: scavenger receptor class B member 1 [K13885]
  emp (105287876): epithelial membrane protein [K13885]
  105279912: mediator of RNA polymerase II transcription subunit 1 [K15144]
  MED14 (105281345): mediator complex subunit 14 isoform X1 [K15156]
  chico (105280708): insulin receptor substrate 1 chico isoform X3 [K16172]
  bmm (105284717): brummer isoform X1 [K16816; EC 3.1.1.3]
  105278239: leucine-rich repeat-containing protein 15 [K17256]
  Gp150 (105286559): leucine-rich repeat domain-containing glycoprotein 150 [K17256]
  105280593: GATA-binding factor C isoform X1 [K17894]
  105285226: transcription factor SOX-9 [K18435]
  Actbeta (105274964): inhibin subunit beta [K22687]
  Smox (105279483): smad on X isoform X1 [K23605]

Name of this pathway: map04900 - Ooceraea biroi (clonal raider ant)
KEGG pathway obo04900
